KDO(2)-lipid A biosynthesis in Vibrio navarrensis

Class: Glycolipid biosynthesis. Proteins placed by automatic annotation (unreviewed entries).

Sub-pathway: KDO(2)-lipid A from CMP-3-deoxy-D-manno-octulosonate and lipid IV(A)
Step 3 of 4: Kdo2-lipid IVA acyltransferase (EC 2.3.1.241). Genes: lpxL (EA26_01815, A0A099LS40)
  an alpha-Kdo-(2->4)-alpha-Kdo-(2->6)-lipid IVA + a fatty acyl-[ACP] = an alpha-Kdo-(2->4)-alpha-Kdo-(2->6)-(acyl)-lipid IVA + holo-[ACP] [RHEA:69396]
Step 4 of 4: acyl-Kdo2-lipid IVA acyltransferase (EC 2.3.1.243). Genes: lpxM (EA26_01975, A0A099LR58)
  an alpha-Kdo-(2->4)-alpha-Kdo-(2->6)-(acyl)-lipid IVA + a fatty acyl-[ACP] = an alpha-Kdo-(2->4)-alpha-Kdo-(2->6)-lipid A + holo-[ACP] [RHEA:69400]

Not placed at a step:
Other members. Genes: acpP (EA26_16145, A0A099MNT2)
